# Solute transport > primary active transport > P-type ATPase superfamily > P4 family > phospholipid flippase complex

Organism: Arabidopsis thaliana
Source: MapMan bin assignment (PLAZA 5.0)

Solute transport > primary active transport > P-type ATPase superfamily > P4 family > phospholipid flippase complex > P4-type ATPase component ALA (12):
ACA.l ALA1 ALA2 ALA3 AT1G17500 AT1G26130 AT1G54280 AT1G68710 AT1G72700 AT3G13900 AT3G25610 AT3G27870

Solute transport > primary active transport > P-type ATPase superfamily > P4 family > phospholipid flippase complex > regulatory component ALIS (5):
- AT1G54320 (LEM3 (ligand-effect modulator 3) family protein / CDC50 family protein)
- ALIS5 (ALA-interacting subunit 5)
- AT5G46150 (LEM3 (ligand-effect modulator 3) family protein / CDC50 family protein)
- AT1G16360 (LEM3 (ligand-effect modulator 3) family protein / CDC50 family protein)
- ALIS1 (ALA-interacting subunit 1)

Identifier: 24.1.2.4.1
Parent bin: Solute transport > primary active transport > P-type ATPase superfamily > P4 family
Child terms with annotated genes: Solute transport > primary active transport > P-type ATPase superfamily > P4 family > phospholipid flippase complex > P4-type ATPase component ALA (12); Solute transport > primary active transport > P-type ATPase superfamily > P4 family > phospholipid flippase complex > regulatory component ALIS (5)
